Organism: Moellerella wisconsensis W65, genome GCF_022592395.1 (Gammaproteobacteria); 11 of 11 orthologous groups of one pathway present.

- PrsA, Phosphoribosylpyrophosphate synthetase (COG0462; EC 2.7.6.1): MNY66_RS07460 (WP_047255941.1, 315 aa)
  D-ribose 5-phosphate + ATP = 5-phospho-alpha-D-ribose 1-diphosphate + AMP + H(+)
- HisG, ATP phosphoribosyltransferase (COG0040; EC 2.4.2.17): MNY66_RS04335 (WP_047256842.1, 299 aa)
  1-(5-phospho-beta-D-ribosyl)-ATP + diphosphate = 5-phospho-alpha-D-ribose 1-diphosphate + ATP
- HisI2, Phosphoribosyl-ATP pyrophosphohydrolase (COG0140; EC 3.6.1.31): MNY66_RS04300 (WP_047256835.1, 202 aa)
  1-(5-phospho-beta-D-ribosyl)-ATP + H2O = 1-(5-phospho-beta-D-ribosyl)-5'-AMP + diphosphate + H(+)
- HisI1, Phosphoribosyl-AMP cyclohydrolase (COG0139; EC 3.5.4.19): MNY66_RS04300 (WP_047256835.1, 202 aa)
  1-(5-phospho-beta-D-ribosyl)-5'-AMP + H2O = 1-(5-phospho-beta-D-ribosyl)-5-[(5-phospho-beta-D-ribosylamino)methylideneamino]imidazole-4-carboxamide
- HisA, Phosphoribosylformimino-5-aminoimidazole carboxamide ribonucleotide (ProFAR) isomerase (COG0106; EC 5.3.1.16): MNY66_RS04310 (WP_241501490.1, 245 aa)
  1-(5-phospho-beta-D-ribosyl)-5-[(5-phospho-beta-D-ribosylamino)methylideneamino]imidazole-4-carboxamide = 5-[(5-phospho-1-deoxy-D-ribulos-1-ylimino)methylamino]-1-(5-phospho-beta-D-ribosyl)imidazole-4-carboxamide
- HisF, Imidazole glycerol-phosphate, synthase subunit (COG0107; EC 4.3.2.10): MNY66_RS04305 (WP_241501489.1, 258 aa)
  5-[(5-phospho-1-deoxy-D-ribulos-1-ylimino)methylamino]-1-(5-phospho-beta-D-ribosyl)imidazole-4-carboxamide + L-glutamine = D-erythro-1-(imidazol-4-yl)glycerol 3-phosphate + 5-amino-1-(5-phospho-beta-D-ribosyl)imidazole-4-carboxamide + L-glutamate + H(+)
- HisH, Imidazole glycerol-phosphate synthase, glutamine amidotransferase subunit (COG0118; EC 4.3.2.10): MNY66_RS04315 (WP_053908974.1, 202 aa)
  5-[(5-phospho-1-deoxy-D-ribulos-1-ylimino)methylamino]-1-(5-phospho-beta-D-ribosyl)imidazole-4-carboxamide + L-glutamine = D-erythro-1-(imidazol-4-yl)glycerol 3-phosphate + 5-amino-1-(5-phospho-beta-D-ribosyl)imidazole-4-carboxamide + L-glutamate + H(+)
- HisB2, Imidazole glycerol-phosphate dehydratase (COG0131; EC 4.2.1.19): MNY66_RS04320 (WP_241501491.1, 355 aa)
  D-erythro-1-(imidazol-4-yl)glycerol 3-phosphate = 3-(imidazol-4-yl)-2-oxopropyl phosphate + H2O
- HisB1/GmhB, Histidinol phosphatase, HAD superfamily (COG0241; EC 3.1.3.15): MNY66_RS02880 (WP_047255091.1, 188 aa), MNY66_RS04320 (WP_241501491.1, 355 aa)
  L-histidinol phosphate + H2O = L-histidinol + phosphate
- HIS2, Histidinol phosphatase, PHP family (COG1387; EC 3.1.3.15): MNY66_RS14595 (WP_047254980.1, 245 aa)
  L-histidinol phosphate + H2O = L-histidinol + phosphate
- HisD, Histidinol dehydrogenase (COG0141; EC 1.1.1.23): MNY66_RS04330 (WP_053908971.1, 437 aa)
  L-histidinol + 2 NAD(+) + H2O = L-histidine + 2 NADH + 3 H(+)

Pathway or system: Histidine biosynthesis.
